Menaquinone biosynthesis in Pontibacter fetidus

Class: Quinol/quinone metabolism. Proteins placed by automatic annotation (unreviewed entries).

Sub-pathway: menaquinol from 1,4-dihydroxy-2-naphthoate
Step 1 of 2: 1,4-dihydroxy-2-naphthoate polyprenyltransferase (EC 2.5.1.74). Genes: menA (GWO68_12450, A0A6B2H2W5)
  an all-trans-polyprenyl diphosphate + 1,4-dihydroxy-2-naphthoate + H(+) = a 2-demethylmenaquinol + CO2 + diphosphate [RHEA:26478]
Step 2 of 2: demethylmenaquinone methyltransferase (EC 2.1.1.163). Genes: ubiE (GWO68_14085, A0A6B2H3P7)
  a 2-demethylmenaquinol + S-adenosyl-L-methionine = a menaquinol + S-adenosyl-L-homocysteine + H(+) [RHEA:42640]

Not placed at a step:
Member: 2-succinyl-5-enolpyruvyl-6-hydroxy-3-cyclohexene-1-carboxylic-acid synthase (EC 2.2.1.9). Genes: menD (GWO68_16125, A0A6B2HBW0)
  isochorismate + 2-oxoglutarate + H(+) = 5-enolpyruvoyl-6-hydroxy-2-succinyl-cyclohex-3-ene-1-carboxylate + CO2 [RHEA:25593]
Member: 1,4-dihydroxy-2-naphthoyl-CoA synthase (EC 4.1.3.36). Genes: menB (GWO68_08475, A0A6B2H7M6)
  2-succinylbenzoyl-CoA + H(+) = 1,4-dihydroxy-2-naphthoyl-CoA + H2O [RHEA:26562]
